Organism: Erigeron canadensis
Source: MapMan bin assignment (PLAZA 5.0)

Genes assigned to this bin (1):
- ECA234G0302

MapMan bin: Chromatin organisation > post-translational histone modification > histone lysine methylation > class-I histone methyltransferase activities > PRC2 histone methylation complex > associated protein factors > chromatin-silencing modulator (BLI)
Identifier: 12.3.3.2.1.2.3
Parent bin: Chromatin organisation > post-translational histone modification > histone lysine methylation > class-I histone methyltransferase activities > PRC2 histone methylation complex > associated protein factors
